Methionine biosynthesis in Herbinix luporum SD1D

Genome GCF_900070325.1 (Clostridia); 7 of 10 orthologous groups present.

- ThrA, Homoserine dehydrogenase (COG0460; EC 1.1.1.3): SD1D_RS10865 (WP_058258928.1, 404 aa)
- MetA, Homoserine O-succinyltransferase (COG1897; EC 2.3.1.46): SD1D_RS08905 (WP_058258589.1, 301 aa)
- MET17, O-acetylhomoserine sulfhydrylase (COG2873; EC 2.5.1.49): SD1D_RS04615 (WP_058257839.1, 424 aa), SD1D_RS09495 (WP_058258690.1, 435 aa)
- MetE, Methionine synthase II (cobalamin-independent) (COG0620; EC 2.1.1.14): SD1D_RS01065 (WP_058257209.1, 758 aa)
- MetH1, Methionine synthase I (cobalamin-dependent), methyltransferase domain (COG0646; EC 2.1.1.13): SD1D_RS03080 (WP_058257561.1, 821 aa)
- MetH2, Methionine synthase I, cobalamin-binding domain (COG1410; EC 2.1.1.13): SD1D_RS03080 (WP_058257561.1, 821 aa)
- MetK, S-adenosylmethionine synthetase (COG0192; EC 2.5.1.6): SD1D_RS11775 (WP_058259093.1, 396 aa)
Not found in this genome: MetC (COG0626), MET2 (COG2021), MetK2 (COG1812)
